A KEGG organism pathway
Organism: Nitrosospira multiformis (Prokaryotes > Bacteria > Betaproteobacteria > Nitrosospira)
Projected from a reference pathway through KEGG orthologs, so not all of it need apply to this organism.

## Reactions
  5-Oxopentanoate <=> Glutarate. 5-Oxopentanoate + NAD+ + H2O <=> Glutarate + NADH + H+ (R02401, EC 1.2.1.20). Catalysed by succinate-semialdehyde dehydrogenase / glutarate-semialdehyde dehydrogenase: Nmul_A2448.
  [Dihydrolipoyllysine-residue succinyltransferase] S-glutaryldihydrolipoyllysine => Glutaryl-CoA. Glutaryl-CoA + Enzyme N6-(dihydrolipoyl)lysine <=> CoA + [Dihydrolipoyllysine-residue succinyltransferase] S-glutaryldihydrolipoyllysine (R02571, EC 2.3.1.61). Catalysed by 2-oxoglutarate dehydrogenase E2 component (dihydrolipoamide succinyltransferase): Nmul_A0856.
  Enzyme N6-(dihydrolipoyl)lysine => Enzyme N6-(lipoyl)lysine. Enzyme N6-(dihydrolipoyl)lysine + NAD+ <=> Enzyme N6-(lipoyl)lysine + NADH + H+ (R07618, EC 1.8.1.4). Catalysed by dihydrolipoyl dehydrogenase: Nmul_A0515, Nmul_A0855, Nmul_A2075.
  D-Lysine <=> 6-Amino-2-oxohexanoate. D-Lysine + 2-Oxo acid <=> 6-Amino-2-oxohexanoate + D-Amino acid (R02851, EC 2.6.1.21). Catalysed by D-alanine transaminase: Nmul_A1990.

The pathway described above: Lysine degradation - Nitrosospira multiformis
KEGG pathway nmu00310
Class: Metabolism > Amino acid metabolism
